L-methionine biosynthesis via salvage pathway in Lentilactobacillus kisonensis DSM 19906 = JCM 15041

Class: Amino-acid biosynthesis. Proteins placed by automatic annotation (unreviewed entries).

Sub-pathway: S-methyl-5-thio-alpha-D-ribose 1-phosphate from S-methyl-5'-thioadenosine (hydrolase route)
Step 1 of 2: adenosylhomocysteine nucleosidase (EC 3.2.2.9). Genes: FC98_GL000744 (A0A0R1NMB3)
  5'-deoxyadenosine + H2O = 5-deoxy-D-ribose + adenine [RHEA:29859]
